Secondary metabolism > terpenoids > methylerythritol phosphate (MEP) pathway > 4-diphosphocytidyl-2-C-methyl-D-erythritol kinase
Spirodela polyrhiza, MapMan bin assignment (MapMan store resource 545)

Identifier: 9.1.2.5
Parent bin: Secondary metabolism > terpenoids > methylerythritol phosphate (MEP) pathway

Genes assigned to this bin (1):
- spipo6g0012200
